Organism: Prunus avium
Source: SweetcherryCyc enzyme list, placed on PMN pathways by enzyme name (computationally predicted pathway/genome database)

Reaction steps:
1. H+ + H2O + 2'-deoxycytidine => 2'-deoxyuridine + ammonium (EC 3.5.4.5)
   enzyme: deoxycytidine deaminase, encoded by PAV_SC0000212.1_G1700.1.MK
2. 2'-deoxyuridine + ATP => H+ + dUMP + ADP (EC 2.7.1.145, 2.7.1.21)
   no enzyme is linked to this step in the database
3. a 5,10-methylenetetrahydrofolate + dUMP => dTMP + a 7,8-dihydrofolate (EC 2.1.1.45)
   enzyme: thymidylate synthase, encoded by PAV_SC0001518.1_G040.1.MK
4. thymidine + ATP => H+ + dTMP + ADP (EC 2.7.1.145, 2.7.1.21)
   enzyme: thymidine kinase, encoded by PAV_SC0000747.1_G430.1.MK, PAV_SC0000747.1_G490.1.MK, PAV_SC0000747.1_G540.1.MK, PAV_SC0000129.1_G1110.1.BR, PAV_SC0000157.1_G060.1.MK, PAV_SC0002233.1_G240.1.MK
5. 2'-deoxycytidine + a nucleoside triphosphate => dCMP + a nucleoside diphosphate + H+ (EC 2.7.1.74)
   enzyme: 2'-deoxycytidine kinase, encoded by PAV_SC0004999.1_G040.1.MK
   follows step 1
6. ATP + dCMP => ADP + dCDP (EC 2.7.4.25, 2.7.4.14, 2.7.4.13)
   enzyme: dCMP kinase, encoded by PAV_SC0002266.1_G130.1.MK
7. ATP + dCDP => ADP + dCTP (EC 2.7.4.6)
   no enzyme is linked to this step in the database
8. ATP + dTMP => ADP + dTDP (EC 2.7.4.12, 2.7.4.13, 2.7.4.9)
   enzyme: dTMP kinase, encoded by PAV_SC0001240.1_G110.1.MK, PAV_SC0001710.1_G330.1.MK, PAV_SC0000028.1_G640.1.MK
9. ATP + dTDP => ADP + dTTP (EC 2.7.4.6)
   no enzyme is linked to this step in the database

Genes (13): PAV_SC0000212.1_G1700.1.MK, PAV_SC0001518.1_G040.1.MK, PAV_SC0000747.1_G430.1.MK, PAV_SC0000747.1_G490.1.MK, PAV_SC0000747.1_G540.1.MK, PAV_SC0000129.1_G1110.1.BR, TK1A, PAV_SC0002233.1_G240.1.MK, DNK, PAV_SC0002266.1_G130.1.MK, PAV_SC0001240.1_G110.1.MK, PAV_SC0001710.1_G330.1.MK, PAV_SC0000028.1_G640.1.MK

This is the pathway superpathway of pyrimidine deoxyribonucleoside salvage

Identifier: PWY-7200
Pathway class: Pyrimidine Nucleotide Salvage
Sub-pathways: pyrimidine deoxyribonucleosides salvage; pyrimidine deoxyribonucleotide phosphorylation
Evidence in the reference record: computational

Summary (from the reference record of this pathway):
General Background Deoxyribonucleotides are synthesised de novo at the diphosphate level through reduction of the 2’-hydroxyl group of the corresponding ribonucleotides (see pyrimidine deoxyribonucleotides de novo biosynthesis I). This reduction is mediated by the key enzyme ribonucleoside-diphosphate reductase. The de novo synthesis of ribonucleotides is very expensive, and organisms have adapted to salvage potential precursors from their environment. Since nucleotides can not be imported into the cell due to the negative charge of the phosphate groups, salvage is limited to free bases and nucleosides. Salvage is very important for many types of organisms and cells. It has been shown that in quiescent or terminally differentiated mammalian cells, resting in the G0 phase, ribonucleotide reductase is not produced due to a block during transcription and the cells rely on salvage for deoxyribonucleotides for DNA repair [PMID 3044582, 1696835]. Similarly, the salvage pathway is the sole provider of deoxyribonucleotides to be used in DNA repair or mitochondrial DNA replication in G1 cells. Studies with the plant Arabidopsis thaliana showed that uracil salvage is necessary for early development [PMID 19563437] and that uridine salvage plays a crucial role in photoassimilate allocation and partioning [PMID 21828290]. The deoxyribonucleosides enter through the cell membrane by facilitated diffusion via a low affinity, high capacity, non-concentrative nucleoside carrier protein with a wide specificity, possessed by almost all animal cells [PMID 3048401]. The next step in the salvage pathway is the phosphorylation of the nucleosides to monophosphates. Once phosphorylation occurs, the nucleotides are trapped intracellularly due to their negative charge. About This Pathway Deoxyribonucleoside kinases salvage deoxyribonucleosides by phosphorylating them at the 5' position. The key enzymes in the salvage of pyrimidine deoxyribonucleosides are thymidine kinase (EC 2.7.1.21), (which also phosphorylates deoxyuridine) and deoxycytidine kinase (EC 2.7.1.74). This salvage pathway is well characterized in bacteria [PMID 402352], mammals [PMID 7494863], and plants [PMID 22897443]. Mammalian cells contain both of these kinases. In humans deoxycytidine kinase is encoded by the DCK gene, while two isozymes, encoded by TK1 and TK2, catalyze thymidine kinase activity [PMID 6281270, 8380161]. Arabidopsis thaliana posseses two thymidine kinase genes (TK1a and TK1b), and a broad substrate range deoxynucleoside kinase encoded by a single DNK gene that can phosphorylate both 2'-deoxyuridine and 2'-deoxycytidine [PMID 22897443]. Most eubacteria also employ this salvage pathway. However, some organisms, including Escherichia coli and Salmonella enterica enterica serovar Typhi, lack the enzyme that phosphorylates deoxycytidine. The yeast Saccharomyces cerevisiae does not have any deoxyribonucleoside kinases, and thus does not possess this pathway. In addition to these two kinases, the pathway also shows how 2'-deoxycytidine can be salvaged for the synthesis of deoxythymidine nucleotides. This is enabled by deamination to 2'-deoxyuridine, followed by phosphorylation by thymidine kinase to form dUMP. The latter can be converted directly to dTMP by the action of thymidylate synthase (EC 2.1.1.45). Once formed, the monophosphates are phosphorylated further to form the triphosphates that are required for DNA synthesis. dTMP is phosphorylated to the diphosphate form by a specific dTMP kinase (EC 2.7.4.9), while dCMP is phosphorylated in eukaryotes by the bifunctional UMP/CMP kinase (EC 2.7.4.14) and in prokaryotes by a dedicated (d)CMP kinase (EC 2.7.4.25). Both diphosphates, dUDP and dCDP, are phosphorylated to the triphosphate forms by the broad-substrate range nucleoside-diphosphate kinase (EC 2.7.4.6).
